Selenocompound metabolism - Frankia alni
KEGG pathway fal00450
Organism: Frankia alni (Prokaryotes > Bacteria > Actinomycetota > Frankia)
The steps and any description are KEGG's general ones. This genome's genes are matched to them by orthology.
Class: Metabolism > Metabolism of other amino acids

[Reactions]
L-Selenocysteine => L-Alanine + Hydrogen selenide. L-Selenocysteine + Reduced acceptor <=> Hydrogen selenide + L-Alanine + Acceptor (R03599, EC 4.4.1.16). Catalysed by cysteine desulfurase / selenocysteine lyase: csdB (FRAAL4559).
L-Seryl-tRNA(Sec) + Selenophosphoric acid => L-Selenocysteinyl-tRNA(Sec). L-Seryl-tRNA(Sec) + Selenophosphoric acid <=> L-Selenocysteinyl-tRNA(Sec) + Orthophosphate (R08219, EC 2.9.1.1). Catalysed by L-seryl-tRNA(Ser) seleniumtransferase: selA (FRAAL0930).
Selenate => Adenylyl selenate. ATP + Selenate <=> Diphosphate + Adenylyl selenate (R04929, EC 2.7.7.4). Catalysed by sulfate adenylyltransferase subunit 1: cysN (FRAAL2109); sulfate adenylyltransferase subunit 2: cysD (FRAAL2108); sulfate adenylyltransferase: cysC (FRAAL2106).
L-Selenocysteine => L-Selenocystathionine. O-Phosphorylhomoserine + L-Selenocysteine <=> L-Selenocystathionine + Orthophosphate (R04944, EC 2.5.1.48). Catalysed by cystathionine gamma-synthase: metB (FRAAL0783).
Selenohomocysteine => L-Selenomethionine. Selenohomocysteine + 5-Methyltetrahydropteroyltri-L-glutamate <=> L-Selenomethionine + Tetrahydropteroyltri-L-glutamate (R09365, EC 2.1.1.13). Catalysed by 5-methyltetrahydrofolate--homocysteine methyltransferase: metH (FRAAL0172).
L-Selenomethionine => Selenomethionyl-tRNA(Met). ATP + L-Selenomethionine + tRNA(Met) <=> AMP + Diphosphate + Selenomethionyl-tRNA(Met) (R04773, EC 6.1.1.10). Catalysed by methionyl-tRNA synthetase: metG (FRAAL0990).
L-Selenocysteine => L-Selenocystathionine. O-Succinyl-L-homoserine + L-Selenocysteine <=> L-Selenocystathionine + Succinate (R04946, EC 2.5.1.48). Catalysed by cystathionine gamma-synthase: metB.
Selenite => Hydrogen selenide. Hydrogen selenide + 3 NADP+ + 3 H2O <=> Selenite + 3 NADPH + 5 H+ (R03596, EC 1.8.1.9). Catalysed by thioredoxin reductase (NADPH): FRAAL1961, FRAAL2609, trxB (FRAAL6872).
Methylselenic acid => Methaneselenol. 2 NADPH + 2 H+ + Methylselenic acid <=> 2 NADP+ + 2 H2O + Methaneselenol (R09372, EC 1.8.1.9). Catalysed by thioredoxin reductase (NADPH): FRAAL1961, FRAAL2609, trxB.
